Organism: Pisum sativum
Source: MapMan bin assignment (PLAZA 5.0)

Genes assigned to this bin (1):
- Psat2g173400

MapMan bin: Vesicle trafficking > post-Golgi trafficking > clathrin coated vesicle (CCV) machinery > AP-2 cargo adaptor complex > medium subunit mu (AP2M)
Identifier: 22.3.1.3.3
Parent bin: Vesicle trafficking > post-Golgi trafficking > clathrin coated vesicle (CCV) machinery > AP-2 cargo adaptor complex
